# Protein homeostasis > ubiquitin-proteasome system > ubiquitin-fold protein conjugation > URM conjugation > ubiquitin-fold protein (URM1)

Organism: Zea mays
Source: MapMan bin assignment (MapMan store resource 537)

Genes assigned to this bin (1):
- URM1 (Ubiquitin-related modifier 1 homolog)

Identifier: 19.2.2.7.1
Parent bin: Protein homeostasis > ubiquitin-proteasome system > ubiquitin-fold protein conjugation > URM conjugation
